Protein export - Passer montanus (Eurasian tree sparrow)
KEGG pathway pmoa03060
Organism: Passer montanus (Eurasian tree sparrow) (Eukaryotes > Animals > Birds > Passeriformes)
Derived from the reference map by orthology, which does not show that the pathway is active here.
Class: Genetic Information Processing > Folding, sorting and degradation

The protein export is the active transport of proteins from the cytoplasm to the exterior of the cell, or to the periplasmic compartment in Gram-negative bacteria. The sec dependent pathway is the general protein export system that transports newly synthesized proteins into or across the cell membrane. The translocation channel is formed from a conserved trimeric membrane protein complex, called the Sec61/SecY complex. The twin-arginine translocation (Tat) pathway is another protein transport system that transports folded proteins in bacteria, archaea, and chloroplasts. Many Tat systems comprise three functionally different membrane proteins, TatA, TatB, and TatC, but TatA and TatE seem to have overlapping functions, with TatA having by far the more important role.

Genes
* SRP54 (120500365): signal recognition particle 54 kDa protein [K03106; EC 3.6.5.4]
* SEC61A2 (120512493): protein transport protein Sec61 subunit alpha [K10956]
* SEC61A1 (120514174): protein transport protein Sec61 subunit alpha [K10956]
* SEC61B (120502986): protein transport protein Sec61 subunit beta isoform X1 [K09481]
* SEC61G (120505039): protein transport protein Sec61 subunit gamma isoform X1 [K07342]
* SEC62 (120504260): translocation protein SEC62 [K12275]
* SEC63 (120511079): translocation protein SEC63 homolog [K09540]
* HSPA5 (120512385): endoplasmic reticulum chaperone BiP [K09490; EC 5.6.1.10]
* SRP9 (120505999): signal recognition particle 9 kDa protein [K03109]
* SRP14 (120500247): signal recognition particle 14 kDa protein [K03104]
* SRP72 (120497887): signal recognition particle subunit SRP72 isoform X1 [K03108]
* SRP68 (120505546): signal recognition particle subunit SRP68 [K03107]
* SRP19 (120500893): signal recognition particle 19 kDa protein [K03105]
* SRPRA (120508339): signal recognition particle receptor subunit alpha [K13431]
* SRPRB (120496433): signal recognition particle receptor subunit beta [K12272]
* GET3 (120509932): ATPase GET3 [K01551; EC 7.3.2.7, 7.3.-.-]
* GET4 (120513003): Golgi to ER traffic protein 4 homolog [K23387]
* SGTA (120513810): small glutamine-rich tetratricopeptide repeat-containing protein alpha [K16365]
* GET1 (120511860): guided entry of tail-anchored proteins factor 1 [K22384]
* TMEM208 (120508017): transmembrane protein 208 [K27164]
* SPCS1 (120514038): signal peptidase complex subunit 1 isoform X1 [K12946; EC 3.4.-.-]
* SPCS2 (120496521): signal peptidase complex subunit 2 isoform X1 [K12947; EC 3.4.-.-]
* SPCS3 (120497988): signal peptidase complex subunit 3 [K12948; EC 3.4.-.-]
* SEC11C (120501747): signal peptidase complex catalytic subunit SEC11C [K13280; EC 3.4.21.89]
* SEC11A (120508806): signal peptidase complex catalytic subunit SEC11A [K13280; EC 3.4.21.89]
* IMMP1L (120509906): mitochondrial inner membrane protease subunit 1 [K09647; EC 3.4.21.-]
* IMMP2L (120510762): mitochondrial inner membrane protease subunit 2 isoform X1 [K09648; EC 3.4.21.-]
